Escherichia coli AR_0162
========================

Carbohydrate-active enzymes of this genome, by CAZy family (locus or protein name [GenBank protein]).
Taxonomy ID: 562
Lineage: cellular organisms; Bacteria; Pseudomonadati; Pseudomonadota; Gammaproteobacteria; Enterobacterales; Enterobacteriaceae; Escherichia
Glycoside Hydrolases (GH) in 47 proteins; GlycosylTransferases (GT) in 44 proteins; Carbohydrate Esterases (CE) in 6 proteins; Carbohydrate-Binding Modules (CBM) in 9 proteins

GH1 (3): AM408_05300 [ARX16795.1]; AM408_04250 [ARX12975.1]; AM408_23845 [ARX16452.1]
GH2 (3): AM408_02830 [ARX12717.1]; AM408_10920 [ARX14174.1]; AM408_17670 (LacZ) [ARX15370.1]
GH3 (2): AM408_08170 [ARX13687.1]; AM408_13645 [ARX14645.1]
GH4 (2): AM408_21545 [ARX16051.1]; AM408_10290 [ARX14056.1]
GH8 (1): AM408_24975 (fragment) [ARX16654.1]
GH13 (4): AM408_20870 [ARX15928.1]; AM408_09245 [ARX13864.1]; AM408_12245 [ARX14408.1]; AM408_24735 [ARX16611.1]
GH23 (4): AM408_12935 (EmtA) [ARX14528.1]; AM408_20090 [ARX15798.1]; AM408_03920 [ARX12913.1]; AM408_05980 [ARX13279.1]
GH23+CBM50+CBM50 (1): AM408_18925 [ARX15584.1]
GH24 (2): AM408_18500 [ARX15505.1]; AM408_13385 [ARX14600.1]
GH25 (1): AM408_08330 [ARX13716.1]
GH31 (2): AM408_24250 [ARX16522.1]; AM408_23060 [ARX16315.1]
GH32 (1): AM408_06965 [ARX13461.1]
GH37 (2): AM408_12915 (TreA) [ARX14524.1]; AM408_25050 (TreF) [ARX16667.1]
GH38 (1): AM408_15665 [ARX15010.1]
GH63 (1): AM408_02810 [ARX12713.1]
GH65 (1): AM408_12210 [ARX14402.1]
GH73 (1): AM408_13780 [ARX14671.1]
GH77 (1): AM408_00995 [ARX12385.1]
GH102 (1): AM408_04810 [ARX13071.1]
GH103 (1): AM408_05375 [ARX13178.1]
GH186 (2): AM408_13940 (MdoG) [ARX16868.1]; AM408_11795 (MdoD) [ARX14330.1]
GHnc (5): AM408_24740 [ARX16612.1]; AM408_00270 [ARX12259.1]; AM408_00720 [ARX12336.1]; AM408_25965 [ARX17022.1]; AM408_13695 [ARX14655.1]
GT2 (8): AM408_13935 [ARX14702.1]; AM408_17580 [ARX15354.1]; AM408_14080 [ARX14724.1]; AM408_24965 (BcsA) [ARX16652.1]; AM408_08565 [ARX13758.1]; AM408_08550 [ARX13755.1]; AM408_24460 [ARX16562.1]; AM408_07480 [ARX13559.1]
GT4 (8): AM408_16555 [ARX15167.1]; AM408_16535 [ARX15164.1]; AM408_16540 [ARX16885.1]; AM408_24425 [ARX16555.1]; AM408_24400 [ARX16550.1]; AM408_24385 [ARX16547.1]; AM408_08555 (fragment) [ARX13756.1]; AM408_20590 [ARX15880.1]
GT5 (1): AM408_25530 [ARX16754.1]
GT8 (3): AM408_24405 [ARX16551.1]; AM408_24395 [ARX16549.1]; AM408_24410 [ARX16552.1]
GT9 (3): AM408_24440 [ARX16558.1]; AM408_24380 [ARX16546.1]; AM408_24435 [ARX16557.1]
GT19 (1): AM408_19075 [ARX15607.1]
GT20 (1): AM408_09410 [ARX13893.1]
GT26 (1): AM408_23480 [ARX16388.1]
GT28 (1): AM408_19565 [ARX15701.1]
GT30 (1): AM408_24375 [ARX16545.1]
GT35 (2): AM408_00990 [ARX12384.1]; AM408_25535 [ARX16755.1]
GT51 (4): AM408_01115 [ARX12407.1]; AM408_02135 [ARX12594.1]; AM408_06180 [ARX13318.1]; AM408_19250 [ARX15641.1]
GT56 (1): AM408_23490 [ARX16390.1]
GT73 (1): AM408_24420 [ARX16554.1]
GT83 (1): AM408_07465 [ARX13556.1]
GT119 (2): AM408_16160 [ARX15094.1]; AM408_19570 [ARX15702.1]
GT120 (1): AM408_23485 [ARX16389.1]
GT121 (1): AM408_24430 [ARX16556.1]
GT124 (1): AM408_08570 [ARX13759.1]
GTnc (1): AM408_08580 [ARX13761.1]
GTnc+GTnc (1): AM408_16525 [ARX15162.1]
CE4+GH153 (1): AM408_14075 (PgaB) [ARX14723.1]
CE8 (1): AM408_15440 [ARX14974.1]
CE9 (2): AM408_02520 [ARX12661.1]; AM408_15960 [ARX15062.1]
CE11 (1): AM408_19535 [ARX15695.1]
CEnc (1): AM408_20460 [ARX15862.1]
CBM5+CBM5+CBM5+CBM5+CBM5+GH18 (1): AM408_01425 [ARX12467.1]
CBM34+GH13 (1): AM408_17365 [ARX15316.1]
CBM48+GH13 (2): AM408_25520 [ARX16752.1]; AM408_25515 [ARX16751.1]
CBM50 (4): AM408_05555 [ARX13208.1]; AM408_04440 [ARX13011.1]; AM408_05165 (NlpD) [ARX13140.1]; AM408_09610 [ARX13930.1]